Pathway: Ubiquinone and other terpenoid-quinone biosynthesis - Corynebacterium macclintockiae
KEGG pathway cmal00130
Organism: Corynebacterium macclintockiae (Prokaryotes > Bacteria > Actinomycetota > Corynebacterium)
Genes are placed on KEGG's reference pathway by orthology. The organism may not use every step.
Only part of this genome's gene assignments is listed here.
Class: Metabolism > Metabolism of cofactors and vitamins

Ubiquinone (UQ), also called coenzyme Q, and plastoquinone (PQ) are electron carriers in oxidative phosphorylation and photosynthesis, respectively. The quinoid nucleus of ubiquinone is derived from the shikimate pathway; 4-hydroxybenzoate is directly formed from chorismate in bacteria, while it can be formed from either chorismate or tyrosine in yeast. The following biosynthesis of terpenoid moiety involves reactions of prenylation, decarboxylation, and three hydroxylations alternating with three methylations. The order of these reactions are somewhat different between bacteria and yeast. Phylloquinone (vitamin K1), menaquinone (vitamin K2), and tocopherol (vitamin E) are fat-soluble vitamins. Phylloquinone is a compound present in all photosynthetic plants serving as a cofactor for photosystem I-mediated electron transport. Menaquinone is an obligatory component of the electron-transfer pathway in bacteria.

Reactions:
* Isochorismate => 2-Succinyl-5-enolpyruvyl-6-hydroxy-3-cyclohexene-1-carboxylate. Isochorismate + 2-Oxoglutarate <=> 2-Succinyl-5-enolpyruvyl-6-hydroxy-3-cyclohexene-1-carboxylate + CO2 (R08165, EC 2.2.1.9). Catalysed by 2-succinyl-5-enolpyruvyl-6-hydroxy-3-cyclohexene-1-carboxylate synthase: menD (ACMX9P_00965).
